# Protein biosynthesis > translation initiation > Pre-Initiation Complex (PIC) module > eIF3 mRNA-to-PIC binding complex > component eIF3e

Organism: Lupinus albus
Source: MapMan bin assignment (PLAZA 5.0)

Genes assigned to this bin (3):
- Lalb_Chr08g0235181
- Lalb_Chr08g0235171
- Lalb_Chr23g0274141

Identifier: 17.4.1.3.5
Parent bin: Protein biosynthesis > translation initiation > Pre-Initiation Complex (PIC) module > eIF3 mRNA-to-PIC binding complex
